Glutathione metabolism in Metarhizium rileyi

Class: Sulfur metabolism. Proteins placed by automatic annotation (unreviewed entries).

Member: gamma-glutamyltransferase (EC 2.3.2.2); glutathione gamma-glutamate hydrolase (EC 3.4.19.13). Genes: NOR_02952 (A0A167G5Z8)
  an N-terminal (5-L-glutamyl)-[peptide] + an alpha-amino acid = 5-L-glutamyl amino acid + an N-terminal L-alpha-aminoacyl-[peptide] [RHEA:23904]
  glutathione + H2O = L-cysteinylglycine + L-glutamate [RHEA:28807]
  an S-substituted glutathione + H2O = an S-substituted L-cysteinylglycine + L-glutamate [RHEA:59468]
Member: glutathione gamma-glutamate hydrolase (EC 3.4.19.13); gamma-glutamyltransferase (EC 2.3.2.2). Genes: NOR_03418 (A0A167FQY9)
  an S-substituted glutathione + H2O = an S-substituted L-cysteinylglycine + L-glutamate [RHEA:59468]
  glutathione + H2O = L-cysteinylglycine + L-glutamate [RHEA:28807]
  an N-terminal (5-L-glutamyl)-[peptide] + an alpha-amino acid = 5-L-glutamyl amino acid + an N-terminal L-alpha-aminoacyl-[peptide] [RHEA:23904]
